Pathway: Folate transport and metabolism - Plantibacter sp. PA-3-X8
KEGG pathway plap04981
Organism: Plantibacter sp. PA-3-X8 (Prokaryotes > Bacteria > Actinomycetota > Plantibacter)
Genes are placed on KEGG's reference pathway by orthology. The organism may not use every step.
Only part of this genome's gene assignments is listed here.
Class: Organismal Systems > Digestive system

Genes
EAO79_12960: dihydrofolate reductase [K00287; EC 1.5.1.3]
EAO79_17545: homocysteine S-methyltransferase [K00547; EC 2.1.1.10]
EAO79_12965: thymidylate synthase [K00560; EC 2.1.1.45]
EAO79_09845: serine hydroxymethyltransferase [K00600; EC 2.1.2.1]
EAO79_10265: 5-formyltetrahydrofolate cyclo-ligase [K01934; EC 6.3.3.2]
